AGORA2 Coprococcus comes ATCC 27758: genome-scale metabolic model of Coprococcus comes ATCC 27758 (version 2.01)
AGORA2 reconstructs the metabolism of human-associated microbes: drafts from KBase/ModelSEED refined with the DEMETER pipeline (Heinken et al. 2023, PMID 36658342).

The model has 1034 reactions, 984 metabolites and 790 genes. Metabolites by compartment: cytosol 862, extracellular space 122.

Subsystems (reactions, genes):
- Glycerophospholipid metabolism: 165, 20
- Exchange/demand reaction: 136, 130
- Transport, extracellular: 110, 115
- Fatty acid synthesis: 81, 7
- Nucleotide interconversion: 40, 23
- Glycolysis/gluconeogenesis: 28, 37
- Cell wall biosynthesis: 25, 20
- Valine, leucine, and isoleucine metabolism: 23, 23
- Vitamin B12 metabolism: 23, 18
- Starch and sucrose metabolism: 23, 18
- Folate metabolism: 22, 16
- Glycine, serine, alanine, and threonine metabolism: 19, 23
- Peptide metabolism: 18, 8
- Methionine and cysteine metabolism: 15, 16
- Pentose phosphate pathway: 15, 15
- Arginine and proline metabolism: 14, 19
- Pyruvate metabolism: 14, 19
- NAD metabolism: 13, 13
- Histidine metabolism: 12, 12
- Purine synthesis: 11, 13
- Thiamine metabolism: 11, 17
- Pyrimidine synthesis: 11, 20
- Phenylalanine metabolism: 11, 15
- Lysine metabolism: 10, 11
- CoA synthesis: 10, 9
- Glutamate metabolism: 10, 12
- Vitamin B2 metabolism: 10, 12
- Terpenoid backbone biosynthesis: 10, 8
- Aminosugar metabolism: 9, 11
- Fatty acid oxidation: 8, 5
- Alanine and aspartate metabolism: 8, 12
- Plant polysaccharide degradation: 8, 8
- Butanoate metabolism: 6, 4
- Pentose and glucuronate interconversions: 6, 6
- Urea cycle: 6, 9
- Reactions with no subsystem: 6, 14
- Glyoxylate and dicarboxylate metabolism: 6, 9
- Bile acid metabolism: 5, 2
- Vitamin B6 metabolism: 5, 5
- Tryptophan metabolism: 5, 7
- Citric acid cycle: 5, 7
- Pyrimidine catabolism: 5, 8
- Fructose and mannose metabolism: 5, 6
- Galactose metabolism: 5, 11
- Tyrosine metabolism: 4, 6
- Purine catabolism: 3, 4
- Beta-alanine metabolism: 3, 2
- Nucleotide salvage pathway: 3, 2
- Biotin metabolism: 3, 4
- Propanoate metabolism: 3, 4
- Ubiquinone and other terpenoid-quinone biosynthesis: 2, 1
- Cholesterol metabolism: 2, 1
- Nucleotide sugar metabolism: 2, 2
- Lipopolysaccharide biosynthesis: 2, 2
- Stickland reaction: 2, 0
- Unassigned: 2, 5
- Glutathione metabolism: 1, 8
- Benzoate degradation: 1, 2
- Heme synthesis: 1, 1
- Heparan sulfate degradation: 1, 1
- tRNA Charging: 1, 1
- Tetrahydrobiopterin metabolism: 1, 1
- Miscellaneous: 1, 1
- Squalene and cholesterol synthesis: 1, 1
- Nitrogen metabolism: 1, 1
- Oxidative phosphorylation: 1, 1
- Lipoate metabolism: 1, 1
- Selenoamino acid metabolism: 1, 2
- ROS detoxification: 1, 3
- Zeatin biosynthesis: 1, 1
- Sulfur metabolism: 1, 1

Biomass reaction biomass524: 0.020024 acyl carrier protein + 0.016391 Peptidoglycan polymer (n subunits) + 0.31096 L-alanine + 0.020024 S-Adenosyl-L-methionine + 0.22477 L-arginine + 0.17239 L-asparagine + 0.17239 L-aspartate + 40.0531 ATP + 0.020024 calcium(2+) + 0.020024 Chloride + 0.020024 Coenzyme A + 0.020024 Co2+ + 0.040362 CTP + 0.020024 Cu2+ + 0.066193 L-cysteine + 0.0098522 dATP + 0.0098522 dCTP + 0.0098522 dGTP + DNA replication + 0.0098522 dTTP + 0.020024 Flavin adenine dinucleotide oxidized + 0.020024 Fe2+ + 0.020024 Fe3+ + 0.30335 L-glutamine + 0.30335 L-glutamate + 0.47573 Glycine + 0.065512 GTP + 35.2379 Water + 0.095242 L-histidine + 0.3143 L-isoleucine + 0.020024 potassium + 0.40383 L-leucine + 0.37621 L-lysine + 0.13191 L-methionine + 0.020024 magnesium + 0.020024 Mn2+ + 0.020024 Nicotinamide adenine dinucleotide + 0.020024 Nicotinamide adenine dinucleotide phosphate + 0.20477 L-phenylalanine + 0.18715 L-proline + Protein biosynthesis + 0.020024 Pyridoxal 5-phosphate + 0.020024 Riboflavin + RNA transcription + 0.25191 L-serine + 0.020024 sulfate + 0.016391 minor teichoic acid (acetylgalactosamine glucose phosphate, n=30) + 0.21715 L-threonine + 0.063336 L-tryptophan + 0.12905 L-tyrosine + 0.016391 Undecaprenyl diphosphate + 0.043607 UTP + 0.35763 L-valine + 0.020024 Zinc => 0.016391 Peptidoglycan polymer (n-1 subunits) + 40 ADP + 0.020024 apoprotein + Produced biomass + 40 proton + 39.98 hydrogenphosphate + 0.16341 Diphosphate